Organism: Sulfitobacter mediterraneus. Proteins placed by automatic annotation (unreviewed entries).

Sub-pathway: FAD from FMN
Step 1 of 1: FAD synthase (EC 2.7.7.2); riboflavin kinase (EC 2.7.1.26). Genes: PM02_11400 (A0A061SQB7)
  FMN + ATP + H(+) = FAD + diphosphate [RHEA:17237]
  riboflavin + ATP = FMN + ADP + H(+) [RHEA:14357]

Pathway: FAD biosynthesis (cofactor biosynthesis) in Sulfitobacter mediterraneus.
